Chlorophyll degradation in Vigna radiata var. radiata

Class: Porphyrin-containing compound metabolism. Proteins placed by automatic annotation (unreviewed entries).

Member: chlorophyllase (EC 3.1.1.14). Genes: LOC106768765 (A0A1S3UU59), LOC106771335 (A0A1S3V3B0)
  a chlorophyll + H2O = a chlorophyllide + phytol + H(+) [RHEA:19605]
Other members. Genes: LOC106756600 (A0A1S3TLF4)
